Sterol biosynthesis

Organism: Oryza brachyantha
Source: Plant Reactome R-OBR-1119370; GO: sterol biosynthetic process (GO:0016126)

Inferred computationally, by protein orthology, from the curated rice pathway; names of forms and residue numbers follow that pathway's proteins.

Part of: Secondary metabolism

Steps, following the curated links (steps without a link are placed after those that make their inputs):

(1) Sterol 14-demethylase
Equation: NADPH + O2 + obtusifoliol + H+ → H2O + NADP+ + HCOOH + (4alpha)-methyl-(5alpha)-ergosta-8,14,24(28)-trien-3beta-ol
Location: cytosol
Catalysed by: OB07G24800, sterol 14-demethylase activity (EC 1.14.14.154)
Where:
  HCOOH = formate
Next: step 2

(2) (4alpha)-methyl-(5alpha)-ergosta-8,14,24(28)-trien-3beta-ol+NADPH->4alpha-methylfecosterol+NADP+
Equation: (4alpha)-methyl-(5alpha)-ergosta-8,14,24(28)-trien-3beta-ol + NADPH → 4alpha-methylfecosterol + NADP+
Location: cytosol
Catalysed by: LOC102714404, Delta14-sterol reductase activity (EC 1.3.1.70)
Next: step 3

(3) 4alpha-methylfecosterol->24-methylenelophenol
Equation: 4alpha-methylfecosterol → 24-methylenelophenol
Location: cytosol
Catalysed by: Homologues of 3-beta-hydroxysteroid-Delta-isomerase (LOC_OS01G01369.1), cholestenol delta-isomerase activity (EC 5.3.3.5)
Where:
  24-methylenelophenol = 24-methylidenelophenol
  Homologues of 3-beta-hydroxysteroid-Delta-isomerase (LOC_OS01G01369.1) = any of OB11G21170, LOC102721565
Next: step 4

(4) 24-methylenesterol C-methyltransferase
Equation: 24-methylenelophenol + AdoMet → 24-ethylidenelophenol + AdoHcy
Location: cytosol
Catalysed by: LOC102714159, 24-methylenesterol C-methyltransferase activity (EC 2.1.1.143)
Where:
  AdoMet = S-adenosyl-L-methionine zwitterion
  24-ethylidenelophenol = (Z)-24-ethylidenelophenol
  AdoHcy = S-adenosyl-L-homocysteine zwitterion

(5) Farnesyl-diphosphate farnesyltransferase
Equation: FAPP → PPi + PSQPP
Location: cytosol
Catalysed by: Squalene synthase, obsolete farnesyl-diphosphate farnesyltransferase activity (EC 2.5.1.21)
Where:
  FAPP = 2-trans,6-trans-farnesyl diphosphate(3-)
  PSQPP = presqualene diphosphate
  Squalene synthase = any of OB07G14840, LOC102703113
Next: step 6

(6) presqualene diphosphate+NAD(P)H->squalene+NAD(P)++diphosphate
Equation: PSQPP + NAD(P)H → SQNE + NAD(P)+ + PPi
Location: cytosol
Catalysed by: Squalene synthase, obsolete farnesyl-diphosphate farnesyltransferase activity (EC 2.5.1.21)
Where:
  NAD(P)H = any of NADH, NADPH
  SQNE = squalene
  NAD(P)+ = any of NAD+, NADP+

(7) S-adenosyl-L-methionine+cycloartenol->S-adenosyl-L-homocysteine+24-methylenecycloartenol
Equation: AdoMet + cycloartenol → AdoHcy + 24-methylenecycloartenol
Location: cytosol
Catalysed by: LOC102713236, sterol 24-C-methyltransferase activity (EC 2.1.1.41)

(8) 5-dehydro episterol+NADPH->24-methylenecholesterol+NADP+
Equation: 5-dehydro episterol + NADPH → 24-methylenecholesterol + NADP+
Location: cytosol
Catalysed by: OB02G24260, 7-dehydrocholesterol reductase activity (EC 1.3.1.21)

Members (9): LOC102703113, LOC102713236, LOC102714159, LOC102714404, LOC102721565, OB02G24260, OB07G14840, OB07G24800, OB11G21170